# Xylene degradation - Dolichospermum flos-aquae
KEGG pathway dfs00622
Organism: Dolichospermum flos-aquae (Prokaryotes > Bacteria > Cyanobacteriota > Dolichospermum)
The steps and any description are KEGG's general ones. This genome's genes are matched to them by orthology.
Class: Metabolism > Xenobiotics biodegradation and metabolism

## Reactions
* 4-Hydroxy-2-oxopentanoate => Pyruvate + Acetaldehyde. Acetaldehyde + Pyruvate <=> 4-Hydroxy-2-oxopentanoate (R00750, EC 4.1.3.39). Catalysed by 4-hydroxy 2-oxovalerate aldolase: HGD76_08465.
* 2-Hydroxy-5-methyl-cis,cis-muconate <=> 2-Oxo-5-methyl-cis-muconate (R05389, EC 5.3.2.6). Catalysed by 4-oxalocrotonate tautomerase: HGD76_10025.
